One subsystem of Path2Models BMID000000141759, a genome-scale metabolic model of Dictyostelium discoideum AX4: 6 reactions and 5 genes.
The model assigns no subsystems; reactions are grouped by the KEGG pathway of their KEGG reaction, so a group may be only a fragment of its pathway. Arrows are two-way because the pipeline did not curate directions.

1. R05351, EC 1.1.1.-
   H(+) + NADH(2-) + acetyl-CoA(4-) <=> CoA + oxirane + NAD(+)  (intracellular)
   Genes: DDB_G0286833
   KEGG R05351

2. trans-3-Chloro-2-propene-1-ol:NAD+ oxidoreductase, EC 1.1.1.1
   H(+) + NADH(2-) + trans-3-Chloroallyl aldehyde <=> 3-chloroprop-2-en-1-ol + NAD(+)  (intracellular)
   Genes: DDB_G0272628 or DDB_G0274085 or adh5 [DDB_G0281865]
   KEGG R05233

3. cis-3-chloro-2-propene-1-ol:NAD+ oxidoreductase, EC 1.1.1.1
   H(+) + NADH(2-) + cis-3-Chloroallyl aldehyde <=> cis-3-chloroprop-2-en-1-ol + NAD(+)  (intracellular)
   Genes: DDB_G0272628 or DDB_G0274085 or adh5 [DDB_G0281865]
   KEGG R05234

4. Chloroacetaldehyde:NAD+ oxidoreductase, EC 1.2.1.-, 1.2.1.3
   2 H(+) + NADH(2-) + chloroacetate <=> chloroacetaldehyde + H2O + NAD(+)  (intracellular)
   Genes: DDB_G0290535
   KEGG R05286

5. R05237, EC 1.2.1.3
   H2O + trans-3-Chloroallyl aldehyde <=> 2 H(+) + 3-chloroacrylate  (intracellular)
   Genes: DDB_G0290535
   KEGG R05237

6. R05238, EC 1.2.1.3
   H2O + cis-3-Chloroallyl aldehyde <=> 2 H(+) + cis-3-Chloroacrylic acid  (intracellular)
   Genes: DDB_G0290535
   KEGG R05238

Subsystem: Chloroalkane and chloroalkene degradation